16bestgem Undaria pinnatifida: L-arginine biosynthesis II (acetyl cycle)
Organism: Undaria pinnatifida
9 reactions and 29 genes.

reaction | equation | compartment | EC | gene rule | PMID
ACETYLORNTRANSAM-RXN: N2-Acetyl-L-ornithine:2-oxoglutarate aminotransferase | N-acetyl-L-ornithine + 2-oxoglutarate ⇌ L-glutamate + N-acetyl-L-glutamate 5-semialdehyde | cytosol | - | (UNPIN0031CG0020 and UNPIN0671CG0160) or (UNPIN0068CG0110) | -
N-ACETYLGLUTPREDUCT-RXN: N-Acetyl-L-glutamate-5-semialdehyde:NADP+ 5-oxidoreductase | N-acetyl-L-glutamate 5-semialdehyde + NADP+ + phosphate ⇌ H+ + N-acetylglutamyl-phosphate + NADPH | cytosol | - | (UNPIN0068CG0280) or (UNPIN0038CG0320) or (UNPIN0039CG0140 and UNPIN0039CG0150) or (UNPIN0501CG0010) | -
ACETYLGLUTKIN-RXN: ATP:N-acetyl-L-glutamate 5-phosphotransferase | N-acetyl-L-glutamate + ATP ⇌ N-acetylglutamyl-phosphate + ADP | cytosol | - | (UNPIN0068CG0280) or (UNPIN0038CG0320) or (UNPIN0113CG0350) | -
GLUTAMATE-N-ACETYLTRANSFERASE-RXN: N2-Acetyl-L-ornithine:L-glutamate N-acetyltransferase | L-glutamate + N-acetyl-L-ornithine → N-acetyl-L-glutamate + L-ornithine | cytosol | - | (UNPIN0227CG0090) or (UNPIN0078CG0270) or (UNPIN0227CG0080) or (UNPIN0227CG0080 and UNPIN0227CG0090) or (UNPIN0964CG0080 and UNPIN0873CG0010) | -
N-ACETYLTRANSFER-RXN: Acetyl-CoA:L-glutamate N-acetyltransferase | L-glutamate + acetyl-CoA ⇌ H+ + N-acetyl-L-glutamate + CoA | cytosol | - | (UNPIN0964CG0080 and UNPIN0873CG0010) or (UNPIN0078CG0270) or (UNPIN0227CG0090) or (UNPIN0873CG0010) or (UNPIN0227CG0080 and UNPIN0227CG0090) or (UNPIN0227CG0080) or (UNPIN0964CG0080) or (UNPIN0068CG0280) | -
ORNCARBAMTRANSFER-RXN: Carbamoyl-phosphate:L-ornithine carbamoyltransferase | L-ornithine + carbamoyl phosphate ⇌ H+ + L-citrulline + phosphate | cytosol | - | (UNPIN0227CG0190) or (UNPIN0576CG0100) | -
ARGSUCCINSYN-RXN: L-Citrulline:L-aspartate ligase (AMP-forming) | L-aspartate + L-citrulline + ATP → H+ + L-arginino-succinate + diphosphate + AMP | cytosol | - | UNPIN0019CG0310 | -
ARGSUCCINLYA-RXN: N-(L-Argininosuccinate) arginie-lyase | L-arginino-succinate ⇌ L-arginine + fumarate | cytosol | - | (UNPIN0012CG0520) or (UNPIN0618CG0020) | -
CARBPSYN-RXN: Carbon-dioxide:L-glutamine amido-ligase (ADP-forming, | 2 ATP + L-glutamine + hydrogencarbonate + H2O → L-glutamate + carbamoyl phosphate + 2 ADP + phosphate + 2 H+ | cytosol | - | (UNPIN0136CG0340) or (UNPIN0783CG0020 and UNPIN1395CG0020) or (UNPIN0005CG0930) or (UNPIN0366CG0160 and UNPIN1935CG0020) or (UNPIN0219CG0100) or (UNPIN0728CG0020) or (UNPIN3077CG0010) or (UNPIN3488CG0010) | -

Genes: UNPIN0068CG0280, UNPIN0038CG0320, UNPIN0113CG0350, UNPIN0031CG0020, UNPIN0671CG0160, UNPIN0068CG0110, UNPIN0012CG0520, UNPIN0618CG0020, UNPIN0019CG0310, UNPIN0136CG0340, UNPIN0783CG0020, UNPIN1395CG0020, UNPIN0005CG0930, UNPIN0366CG0160, UNPIN1935CG0020, UNPIN0219CG0100, UNPIN0728CG0020, UNPIN3077CG0010, UNPIN3488CG0010, UNPIN0227CG0090, UNPIN0078CG0270, UNPIN0227CG0080, UNPIN0964CG0080, UNPIN0873CG0010, UNPIN0039CG0140, UNPIN0039CG0150, UNPIN0501CG0010, UNPIN0227CG0190, UNPIN0576CG0100